Reactions with no subsystem in Citreicella marina DSM 26424
Subsystem of EMBL GEMs Citreicella marina DSM 26424, a genome-scale metabolic model of Citreicella marina DSM 26424. It holds 19 reactions and 16 genes.

- NAD+ + 1-Propanol <-> H+ + NADH + Propanal in the cytosol. Alcohol dehydrogenase (propanol) (EC 1.1.1.202), encoded by WP_089844542.1 or WP_089849632.1.
- Arsenate + Reduced thioredoxin -> Arsenite + H2O + Oxidized thioredoxin in the cytosol. Arsenate reductase (thioredoxin) (EC 1.20.4.4), encoded by VK682_RS06280.
- (S)-3-Hydroxydodecanoyl-CoA <-> H2O + Trans Dodec 2 enoyl CoA in the cytosol. 3 hydroxyacyl CoA dehydratase  3 hydroxydodecanoyl CoA, encoded by WP_089846189.1 or VK682_RS23615.
- Glutaredoxin (oxidized) + 2 Reduced glutathione -> Glutaredoxin (reduced) + Oxidized glutathione in the cytosol. Glutaredoxin reductase (EC 1.8.4.2), encoded by grxC.
- 2 Reduced glutathione + S-Sulfo-L-cysteine <-> L-Cysteine + Oxidized glutathione + H+ + Sulfite in the cytosol. SCYSSL, no gene assigned.
- 0.000215957 10-Formyltetrahydrofolate + 0.497466 L-Alanine + 0.000215957 S-Adenosyl-L-methionine + 0.286451 L-Arginine + 0.233442 L-Asparagine + 0.233442 L-Aspartate + 52.4155 ATP + 0.00504062 Calcium + 0.00504062 Chloride + 0.000557809 CoA + 9.68419e-05 Co2+ + 0.129292 CTP + 0.000686609 Cu2+ + 0.0886878 L-Cysteine + 0.0253397 DATP + 0.0261638 DCTP + 0.0261638 DGTP + 0.0253397 DTTP + 0.000215957 FAD + 0.00650293 Fe2+ + 0.00756142 Fe3+ + 0.254849 L-Glutamine + 0.254849 L-Glutamate + 0.59329 Glycine + 0.208303 GTP + 47.0666 H2O + 0.0917461 L-Histidine + 0.281354 L-Isoleucine + 0.189029 Potassium + 0.436303 L-Leucine + 0.332324 L-Lysine + 0.148832 L-Methionine + 0.00840103 Magnesium + 0.000215957 5,10-Methylenetetrahydrofolate + 0.000669178 Mn2+ + 9.68419e-05 Menaquinol 8 + 0.00177318 NAD+ + 0.000432883 NADP+ + 0.179414 L-Phenylalanine + 0.214074 L-Proline + 0.000215957 Pyridoxal 5'-phosphate + 0.000215957 Riboflavin + 0.208977 L-Serine + 0.004201 Sulfate + 0.000215957 5,6,7,8-Tetrahydrofolate + 0.000215957 Thiamine diphosphate + 0.245675 L-Threonine + 0.0550478 L-Tryptophan + 0.133541 L-Tyrosine + 0.0968419 Undecaprenyl-diphospho-N-acetylmuramoyl-(N-acetylglucosamine)-L-ala-D-glu-meso-2,6-diaminopimeloyl-D-ala-D-ala + 0.139553 UTP + 0.409798 L-Valine + 0.000330231 Zinc -> 52.2462 ADP + 52.2462 H+ + 52.242 Phosphate + 0.749462 Diphosphate in the cytosol. Biomass reaction, no gene assigned.
- Oxidized glutathione + 2 H2O <-> 2 Reduced glutathione + Hydrogen peroxide in the extracellular space. Glutathione peroxidase, encoded by WP_089844278.1.
- Acetoacetyl-CoA + H+ + NADH <-> NAD+ + S 3 Hydroxybutyryl CoA in the cytosol. 3 hydroxyacyl CoA dehydrogenase  acetoacetyl CoA, encoded by WP_089842173.1.
- S 3 Hydroxybutyryl CoA <-> Crotonoyl-CoA + H2O in the cytosol. 3 hydroxyacyl CoA dehydratase  3 hydroxybutanoyl CoA, encoded by WP_089846189.1 or VK682_RS23615.
- Acetoacetyl-CoA + Acetyl-CoA + H2O -> CoA + H+ + Hydroxymethylglutaryl CoA in the cytosol. Hydroxymethylglutaryl CoA synthase (ir) (EC 2.3.3.10), no gene assigned.
- 5-Formamido-1-(5-phospho-D-ribosyl)imidazole-4-carboxamide -> H2O + IMP in the cytosol. IMP cyclohydrolase (EC 3.5.4.10), encoded by purH.
- CTP + 3-Deoxy-D-manno-2-octulosonate -> CMP-3-deoxy-D-manno-octulosonate + Diphosphate in the cytosol. KDOCT (EC 2.7.7.38), encoded by VK682_RS21225.
- 3-Phospho-D-glyceroyl phosphate + ADP <-> 3-Phospho-D-glycerate + ATP in the cytosol. Phosphoglycerate kinase, encoded by WP_089851134.1.
- 3-Phospho-D-glycerate <-> D-Glycerate 2-phosphate in the cytosol. Phosphoglycerate mutase (EC 5.4.2.12), encoded by VK682_RS04625 or gpmI.
- L-Glutamate + N-Succinyl-2-L-amino-6-oxoheptanedioate -> 2-Oxoglutarate + N-Succinyl-LL-2,6-diaminoheptanedioate in the cytosol. Succinyldiaminopimelate transaminase (EC 2.6.1.17), encoded by WP_089844560.1.
- D-Fructose -> D-Glucose in the cytosol. Xylose isomerase (EC 5.3.1.5), encoded by WP_089849243.1.
- H2O + L Cystathionine -> 2-Oxobutanoate + L-Cysteine + Ammonium in the cytosol. Cystathionine g lyase, encoded by WP_089848641.1.
- H2O + L Cystathionine -> L-Homocysteine + Ammonium + Pyruvate in the cytosol. Cystathionine b lyase, encoded by WP_089848641.1.
- L-Homocysteine + L-Serine -> H2O + L Cystathionine in the cytosol. Cystathionine b synthase, no gene assigned.

Genes: WP_089844542.1, WP_089849632.1, VK682_RS06280, WP_089848641.1, WP_089846189.1, VK682_RS23615, grxC, WP_089844278.1, WP_089842173.1, purH, VK682_RS21225, WP_089851134.1, VK682_RS04625, gpmI, WP_089844560.1, WP_089849243.1